abscisic acid biosynthesis in Saccharina japonica
Subsystem of sjapgem S.japonica carotenoid curated, a genome-scale metabolic model of Saccharina japonica. It holds 5 reactions.

reaction | equation | compartment | EC | gene rule | PMID
RXN1F-155: NSY | violaxanthin -> trans-neoxanthin | cytosol | - | - | -
RXN-8074: neoxanthin isomerase | trans-neoxanthin -> 9'-cis-neoxanthin | cytosol | - | - | -
RXN-698: 9'-cis-Neoxanthin:9-cis-epoxycarotenoid dioxygenase | 9'-cis-neoxanthin + oxygen -> 2-cis,4-trans-xanthoxin + (3S,5R,6R)-3,5-dihydroxy-6,7-didehydro-5,6-dihydro-12'-apo-β-caroten-12'-al | cytosol | - | - | -
1.1.1.288-RXN: xanthoxin:NAD+ oxidoreductase | NAD+ + 2-cis,4-trans-xanthoxin -> (+)-cis-abscisic aldehyde + H+ + NADH | cytosol | - | - | -
1.2.3.14-RXN: abscisic-aldehyde:oxygen oxidoreductase | (+)-cis-abscisic aldehyde + H2O + oxygen -> H+ + 2-cis-abscisate + hydrogen peroxide | cytosol | - | - | -